Urea degradation in Rhizobium album

Class: Nitrogen metabolism. Proteins placed by automatic annotation (unreviewed entries).

Sub-pathway: CO(2) and NH(3) from urea (urease route)
Step 1 of 1: urease (EC 3.5.1.5). Genes: ureC (DEM27_05195, A0A2U2DUP5), ureA (DEM27_05220, A0A2U2DUR5), ureB (DEM27_05210, A0A2U2DUR6)
  urea + 2 H2O + H(+) = hydrogencarbonate + 2 NH4(+) [RHEA:20557]
